GDP-L-fucose biosynthesis via de novo pathway in Pseudomonas deceptionensis

Class: Nucleotide-sugar biosynthesis. Proteins placed by automatic annotation (unreviewed entries).

Sub-pathway: GDP-L-fucose from GDP-alpha-D-mannose
Step 2 of 2: GDP-L-fucose synthase (EC 1.1.1.271). Genes: fcl (SAMN04489800_2838, A0A0J6JA39)
  GDP-beta-L-fucose + NADP(+) = GDP-4-dehydro-alpha-D-rhamnose + NADPH + H(+) [RHEA:18885]
